Fatty acid degradation in Takifugu rubripes
Subsystem of Path2Models BMID000000141467, a genome-scale metabolic model of Takifugu rubripes. It holds 34 reactions and 36 genes.
The model assigns no subsystems; reactions are grouped by the KEGG pathway of their KEGG reaction, so a group may be only a fragment of its pathway. Arrows are two-way because the pipeline did not curate directions.

reaction | equation | compartment | EC | gene rule | PMID
MNXR348_i: myristoyl-CoA:acetylCoA C-myristoyltransferase | CoA + 3-oxopalmitoyl-CoA(4-) ⇌ acetyl-CoA(4-) + myristoyl-CoA(4-) | intracellular | 2.3.1.155, 2.3.1.16, 2.3.1.9 | acaa2 or hadhb or acaa1 | -
MNXR347_i: Lauroyl-CoA:acetyl-CoA C-acyltransferase | CoA + 3-oxotetradecanoyl-CoA ⇌ acetyl-CoA(4-) + lauroyl-CoA(4-) | intracellular | 2.3.1.155, 2.3.1.16, 2.3.1.9 | acaa2 or hadhb or acaa1 | -
MNXR346_i: Decanoyl-CoA:acetyl-CoA C-acyltransferase | CoA + 3-oxolauroyl-CoA ⇌ acetyl-CoA(4-) + decanoyl-CoA | intracellular | 2.3.1.155, 2.3.1.16, 2.3.1.9 | acaa2 or hadhb or acaa1 | -
MNXR345_i: Octanoyl-CoA:acetyl-CoA C-acyltransferase | CoA + 3-oxodecanoyl-CoA ⇌ acetyl-CoA(4-) + octanoyl-CoA(4-) | intracellular | 2.3.1.155, 2.3.1.16, 2.3.1.9 | acaa2 or hadhb or acaa1 | -
MNXR344_i: Hexanoyl-CoA:acetyl-CoA C-acyltransferase | CoA + 3-oxooctanoyl-CoA ⇌ acetyl-CoA(4-) + hexanoyl-CoA | intracellular | 2.3.1.155, 2.3.1.16, 2.3.1.9 | acaa2 or hadhb or acaa1 | -
MNXR343_i: butanoyl-CoA:acetyl-CoA C-butanoyltransferase | CoA + 3-oxohexanoyl-CoA ⇌ acetyl-CoA(4-) + butanoyl-CoA | intracellular | 2.3.1.155, 2.3.1.16, 2.3.1.9 | acaa2 or hadhb or acat2 or acat1 or acaa1 | -
MNXR341_i: Acetyl-CoA:acetyl-CoA C-acetyltransferase | CoA + acetoacetyl-CoA(4-) ⇌ 2 acetyl-CoA(4-) | intracellular | 2.3.1.16, 2.3.1.9 | acat2 or acat1 | -
MNXR54960_i: Butanoyl-CoA:oxygen 2-oxidoreductase | H(+) + crotonoyl-CoA(4-) + FADH2 ⇌ H(+) + butanoyl-CoA + FAD | intracellular | 1.3.3.6, 1.3.8.1, 1.3.8.7, 1.3.99.-, 1.3.99.2, 1.3.99.3 | acadsb or acads or acadm or acox3 | -
MNXR54961_i: Hexanoyl-CoA:(acceptor) 2,3-oxidoreductase | H(+) + FADH2 + trans-hex-2-enoyl-CoA ⇌ H(+) + hexanoyl-CoA + FAD | intracellular | 1.3.3.6, 1.3.8.1, 1.3.8.7, 1.3.8.8, 1.3.99.-, 1.3.99.13, 1.3.99.2, 1.3.99.3 | acadsb or acads or acadm or acadl or acox3 or mecr | -
MNXR54962_i: Octanoyl-CoA:oxygen 2-oxidoreductase | H(+) + octanoyl-CoA(4-) + FAD ⇌ H(+) + FADH2 + trans-oct-2-enoyl-CoA | intracellular | 1.3.3.6, 1.3.8.7, 1.3.8.8, 1.3.99.-, 1.3.99.13, 1.3.99.3 | acadm or acadl or acox3 or mecr | -
MNXR1867_i: (S)-Hydroxyoctanoyl-CoA hydro-lyase | H2O + trans-oct-2-enoyl-CoA ⇌ (S)-3-hydroxyoctanoyl-CoA | intracellular | 4.2.1.17, 4.2.1.74 | echs1 or hadhab or ehhadh | -
MNXR2902_i: (S)-hydroxyoctanoyl-CoA:NAD+ oxidoreductase | H(+) + NADH(2-) + 3-oxooctanoyl-CoA ⇌ (S)-3-hydroxyoctanoyl-CoA + NAD(+) | intracellular | 1.1.1.211, 1.1.1.35 | hadhab or hadh or ehhadh | -
MNXR2906_i: (S)-3-Hydroxyhexadecanoyl-CoA:NAD+ oxidoreductase | H(+) + NADH(2-) + 3-oxopalmitoyl-CoA(4-) ⇌ NAD(+) + (S)-3-hydroxypalmitoyl-CoA | intracellular | 1.1.1.211, 1.1.1.35 | hadhab or hadh or ehhadh | -
MNXR1871_i: (S)-3-Hydroxyhexadecanoyl-CoA hydro-lyase | H2O + (E)-hexadec-2-enoyl-CoA ⇌ (S)-3-hydroxypalmitoyl-CoA | intracellular | 4.2.1.17, 4.2.1.74 | echs1 or hadhab or ehhadh | -
MNXR2905_i: (S)-3-Hydroxytetradecanoyl-CoA:NAD+ oxidoreductase | H(+) + NADH(2-) + 3-oxotetradecanoyl-CoA ⇌ (S)-3-hydroxytetradecanoyl-CoA + NAD(+) | intracellular | 1.1.1.211, 1.1.1.35 | hadhab or hadh or ehhadh | -
MNXR1870_i: (S)-3-Hydroxytetradecanoyl-CoA hydro-lyase | H2O + trans-tetradec-2-enoyl-CoA ⇌ (S)-3-hydroxytetradecanoyl-CoA | intracellular | 4.2.1.17, 4.2.1.74 | echs1 or hadhab or ehhadh | -
MNXR2904_i: (S)-3-hydroxydodecanoyl-CoA:NAD+ oxidoreductase | H(+) + NADH(2-) + 3-oxolauroyl-CoA ⇌ (S)-3-hydroxylauroyl-CoA + NAD(+) | intracellular | 1.1.1.211, 1.1.1.35 | hadhab or hadh or ehhadh | -
MNXR1869_i: (S)-3-Hydroxydodecanoyl-CoA hydro-lyase | H2O + trans-dodec-2-enoyl-CoA(4-) ⇌ (S)-3-hydroxylauroyl-CoA | intracellular | 4.2.1.17, 4.2.1.74 | echs1 or hadhab or ehhadh | -
MNXR2903_i: (S)-hydroxydecanoyl-CoA:NAD+ oxidoreductase | H(+) + NADH(2-) + 3-oxodecanoyl-CoA ⇌ (S)-3-hydroxydecanoyl-CoA + NAD(+) | intracellular | 1.1.1.211, 1.1.1.35 | hadhab or hadh or ehhadh | -
MNXR1868_i: (S)-Hydroxydecanoyl-CoA hydro-lyase | H2O + trans-dec-2-enoyl-CoA ⇌ (S)-3-hydroxydecanoyl-CoA | intracellular | 4.2.1.17, 4.2.1.74 | echs1 or hadhab or ehhadh | -
MNXR2901_i: (S)-hydroxyhexanoyl-CoA:NAD+ oxidoreductase | H(+) + NADH(2-) + 3-oxohexanoyl-CoA ⇌ (S)-3-hydroxyhexanoyl-CoA + NAD(+) | intracellular | 1.1.1.211, 1.1.1.35 | hadhab or hadh or ehhadh | -
MNXR1866_i: (S)-Hydroxyhexanoyl-CoA hydro-lyase | H2O + trans-hex-2-enoyl-CoA ⇌ (S)-3-hydroxyhexanoyl-CoA | intracellular | 4.2.1.-, 4.2.1.17, 4.2.1.74 | echs1 or hadhab or ehhadh | -
MNXR2899_i: (S)-3-Hydroxybutanoyl-CoA:NAD+ oxidoreductase | H(+) + NADH(2-) + acetoacetyl-CoA(4-) ⇌ (S)-3-hydroxybutanoyl-CoA(4-) + NAD(+) | intracellular | 1.1.1.157, 1.1.1.211, 1.1.1.35 | hadh or ehhadh | -
MNXR1863_i: (S)-3-Hydroxybutanoyl-CoA hydro-lyase | H2O + crotonoyl-CoA(4-) ⇌ (S)-3-hydroxybutanoyl-CoA(4-) | intracellular | 4.2.1.-, 4.2.1.116, 4.2.1.17, 4.2.1.55 | echs1 or hadhab or ehhadh | -
MNXR5765_i: primary_alcohol:NAD+ oxidoreductase | H(+) + NADH(2-) + aldehyde ⇌ NAD(+) + a primary alcohol | intracellular | 1.1.1.1, 1.1.1.71 | LOC101064925 | -
MNXR5569_i: Aldehyde:NAD+ oxidoreductase | H2O + aldehyde + NAD(+) ⇌ 2 H(+) + NADH(2-) + fatty acid anion | intracellular | 1.2.1.3, 1.2.1.5 | aldh9a1b or aldh3a2b or aldh7a1 or LOC101068320 or LOC101075274 or LOC101077479 | -
MNXR54963_i: Decanoyl-CoA:(acceptor) 2,3-oxidoreductase | H(+) + FADH2 + trans-dec-2-enoyl-CoA ⇌ H(+) + decanoyl-CoA + FAD | intracellular | 1.3.3.6, 1.3.8.7, 1.3.8.8, 1.3.99.-, 1.3.99.13, 1.3.99.3 | acadm or acadl or acox3 or mecr | -
MNXR54964_i: Lauroyl-CoA:(acceptor) 2,3-oxidoreductase | H(+) + lauroyl-CoA(4-) + FAD ⇌ H(+) + FADH2 + trans-dodec-2-enoyl-CoA(4-) | intracellular | 1.3.3.6, 1.3.8.7, 1.3.8.8, 1.3.99.-, 1.3.99.13, 1.3.99.3 | acadm or acadl or acox3 or mecr | -
MNXR54965_i: Tetradecanoyl-CoA:(acceptor) 2,3-oxidoreductase | H(+) + myristoyl-CoA(4-) + FAD ⇌ H(+) + FADH2 + trans-tetradec-2-enoyl-CoA | intracellular | 1.3.3.6, 1.3.8.7, 1.3.8.8, 1.3.8.9, 1.3.99.-, 1.3.99.13, 1.3.99.3 | acadm or acadl or acox3 or acadvl or mecr | -
MNXR41664_i: cis,cis-3,6-Dodecadienoyl-CoA delta3-cis-delta2-trans-isomerase | trans,cis-Lauro-2,6-dienoyl-CoA ⇌ cis,cis-3,6-Dodecadienoyl-CoA | intracellular | 5.3.3.8 | eci1 or eci2 or ehhadh | -
MNXR55598_i: Glutaryl-CoA:(acceptor) 2,3-oxidoreductase (decarboxylating) | H(+) + CO(2) + crotonoyl-CoA(4-) + FADH2 ⇌ 2 H(+) + glutaryl-CoA(5-) + FAD | intracellular | 1.3.8.6, 1.3.99.7 | gcdha | -
MNXR54966_i: Palmitoyl-CoA:oxygen 2-oxidoreductase | H(+) + palmitoyl-CoA + FAD ⇌ H(+) + FADH2 + (E)-hexadec-2-enoyl-CoA | intracellular | 1.3.3.6, 1.3.8.7, 1.3.8.8, 1.3.8.9, 1.3.99.-, 1.3.99.13, 1.3.99.3 | acadm or acadl or acox3 or acadvl or mecr | -
MNXR2003_i: Palmitate:CoA ligase (AMP-forming) | diphosphate(3-) + AMP + palmitoyl-CoA ⇌ palmitate + CoA + ATP | intracellular | 6.2.1.12, 6.2.1.3 | acsl1a or acsl4a or acsl6 or acsbg2 or acsl5 or acsl3b or ppt2b or ppt1 | -
MNXR1001_i: Palmitoyl-CoA:L-carnitine O-palmitoyltransferase | (R)-carnitine + palmitoyl-CoA ⇌ CoA + (S)-palmitoylcarnitine | intracellular | 2.3.1.21 | cpt1ab or LOC101076236 | -